Lipid metabolism > sphingolipid biosynthesis
Zea mays, MapMan bin assignment (PLAZA 5.0)

Identifier: 5.4
Parent bin: Lipid metabolism
Child terms with annotated genes: Lipid metabolism > sphingolipid biosynthesis > serine C-palmitoyltransferase complex (12); Lipid metabolism > sphingolipid biosynthesis > delta-8 sphingolipid desaturase (SLD) (4); Lipid metabolism > sphingolipid biosynthesis > sphingolipid fatty acid 2-hydroxylase (FAH) (2); Lipid metabolism > sphingolipid biosynthesis > ceramide glucosyltransferase (GCS) (1); Lipid metabolism > sphingolipid biosynthesis > ceramide kinase (1); Lipid metabolism > sphingolipid biosynthesis > glycosylinositol phosphorylceramide (GIPC) biosynthesis (11); Lipid metabolism > sphingolipid biosynthesis > serine C-palmitoyltransferase regulator (ORM) (4); Lipid metabolism > sphingolipid biosynthesis > ketosphinganine reductase (TSC10) (2); Lipid metabolism > sphingolipid biosynthesis > sphingobase hydroxylase (SBH) (10); Lipid metabolism > sphingolipid biosynthesis > delta-4 sphingolipid desaturase (DSD) (1); Lipid metabolism > sphingolipid biosynthesis > ceramide synthase (LOH) (7); Lipid metabolism > sphingolipid biosynthesis > sphingosine transfer protein (3); Lipid metabolism > sphingolipid biosynthesis > sphingoid long-chain base kinase (4); Lipid metabolism > sphingolipid biosynthesis > sphingoid long-chain base phosphate phosphatase (4)

Lipid metabolism > sphingolipid biosynthesis > serine C-palmitoyltransferase complex (12):
LOC100281549, Zm00001eb326120, LOC103652945, LOC732780, LOC103646898, Zm00001eb023770, LOC100285632, LOC103633646, Zm00001eb096700, LOC100276971, LOC100282573, LOC103655347

Lipid metabolism > sphingolipid biosynthesis > delta-8 sphingolipid desaturase (SLD) (4):
LOC100191970, LOC100279397, Zm00001eb162340, Zm00001eb162350

Lipid metabolism > sphingolipid biosynthesis > sphingolipid fatty acid 2-hydroxylase (FAH) (2):
LOC100282761 LOC100191255

Lipid metabolism > sphingolipid biosynthesis > ceramide glucosyltransferase (GCS) (1):
- LOC100383406 (uncharacterized LOC100383406)

Lipid metabolism > sphingolipid biosynthesis > ceramide kinase (1):
LOC100281194

Lipid metabolism > sphingolipid biosynthesis > glycosylinositol phosphorylceramide (GIPC) biosynthesis (11):
- LOC100192955 (Phosphatidylinositol:ceramide inositolphosphotransferase 1)
- LOC100216799 (Phosphatidylinositol:ceramide inositolphosphotransferase 1)
- LOC100273314 (Phosphatidylinositol:ceramide inositolphosphotransferase 1)
- LOC100275551 (uncharacterized LOC100275551)
- LOC100279618 (uncharacterized LOC100279618)
- LOC100382910 (Phosphatidylinositol:ceramide inositolphosphotransferase 1)
- LOC100501660 (Phosphatidylinositol:ceramide inositolphosphotransferase 1)
- LOC103635268 (glucosamine inositolphosphorylceramide transferase 1)
- LOC103643824 (uncharacterized LOC103643824)
- Zm00001eb227330
- Zm00001eb384000

Lipid metabolism > sphingolipid biosynthesis > serine C-palmitoyltransferase regulator (ORM) (4):
LOC100273730 LOC100274524 LOC100282213 LOC100282252

Lipid metabolism > sphingolipid biosynthesis > ketosphinganine reductase (TSC10) (2):
LOC100384036 LOC100193352

Lipid metabolism > sphingolipid biosynthesis > sphingobase hydroxylase (SBH) (10):
- LOC100282881 (protein SUR2)
- LOC103651403 (sphinganine C(4)-monooxygenase 1-like)
- LOC100277100 (uncharacterized LOC100277100)
- Zm00001eb201760
- LOC100273655 (protein SUR2)
- LOC100283399 (protein SUR2)
- LOC103652928 (sphinganine C4-monooxygenase 2)
- LOC107436073 (Sphinganine C4-monooxygenase 1)
- LOC103636134 (sphinganine C4-monooxygenase 1)
- LOC100273604 (Sphinganine C4-monooxygenase 1)

Lipid metabolism > sphingolipid biosynthesis > delta-4 sphingolipid desaturase (DSD) (1):
LOC103646156

Lipid metabolism > sphingolipid biosynthesis > ceramide synthase (LOH) (7):
- LOC100282996 (ASC1-like protein 1)
- LOC100193560 (LAG1 longevity assurance homolog 3)
- LOC100192594 (ASC1-like protein)
- LOC100216857 (ASC1-like protein 2)
- LOC103653686 (ASC1-like protein 1)
- LOC100282886 (ASC1-like protein)
- LOC100282784 (ASC1-like protein 1)

Lipid metabolism > sphingolipid biosynthesis > sphingosine transfer protein (3):
- LOC100273327 (putative glycolipid transfer protein (GLTP) family protein)
- LOC100275982 (uncharacterized LOC100275982)
- LOC100278613 (uncharacterized LOC100278613)

Lipid metabolism > sphingolipid biosynthesis > sphingoid long-chain base kinase (4):
LOC100192564, LOC103643367, LOC103653085, Zm00001eb197100

Lipid metabolism > sphingolipid biosynthesis > sphingoid long-chain base phosphate phosphatase (4):
- LOC103629566 (uncharacterized LOC103629566)
- LOC100217309 (uncharacterized LOC100217309)
- Zm00001eb359710
- LOC100279711 (Lipid phosphate phosphatase delta)
